Tyrosine metabolism in Leclercia adecarboxylata ATCC 23216 NBRC 102595
Subsystem of AGORA2 Leclercia adecarboxylata ATCC 23216 NBRC 102595, a genome-scale metabolic model of Leclercia adecarboxylata ATCC 23216 NBRC 102595, version 2.01. It holds 13 reactions and 17 genes.
Reactions are grouped by the subsystem they have in other AGORA2 strains.

1. 3-Hydroxyphenylacetate,NADH:oxygen oxidoreductase (3-hydroxylating) (3HPHACOX), EC 1.14.13.3
   3-Hydroxyphenylacetate + proton + Nicotinamide adenine dinucleotide - reduced + O2 → (3,4-dihydroxyphenyl)acetate + Water + Nicotinamide adenine dinucleotide  (cytoplasm)
   Genes: GLAD_RS08260
   MetaNetX MNXR15304

2. 3,4-dihydroxyphenylacetate 2,3-dioxygenase (DHPDO), EC 1.13.11.15
   (3,4-dihydroxyphenyl)acetate + O2 → 5-Carboxymethyl-2-hydroxymuconate semialdehyde + proton  (cytoplasm)
   Genes: GLAD_RS08215
   MetaNetX MNXR56777

3. 4 carboxy 2 hydroxymuconate 6 semialdehyde dehydrogenase (4C2HM6SADH), EC 1.1.1.312
   5-Carboxymethyl-2-hydroxymuconate semialdehyde + Water + Nicotinamide adenine dinucleotide → 5-Carboxymethyl-2-hydroxymuconate + 2 proton + Nicotinamide adenine dinucleotide - reduced  (cytoplasm)
   Genes: GLAD_RS08210
   MetaNetX MNXR56603

4. 5 carboxymethyl 2 hydroxymuconate delta isomerase (5CM2HMUDI), EC 5.3.3.10
   5-Carboxymethyl-2-hydroxymuconate ⇌ 5-Carboxy-2-oxohept-3-enedioate  (cytoplasm)
   Genes: GLAD_RS08220
   MetaNetX MNXR81415

5. 5 carboxy 2 oxohept 3 enedioate decarboxylation (5C2O3EDDC), EC 4.1.1.68
   5-Carboxy-2-oxohept-3-enedioate + proton → 2-Hydroxyhepta-2-4-dienedioate + Carbon dioxide  (cytoplasm)
   Genes: GLAD_RS08205
   MetaNetX MNXR85217

6. 2-hydroxyhepta-2,4-diene-1,7-dioate isomerase (HHDDI), EC 4.1.1.68
   2-Hydroxyhepta-2-4-dienedioate ⇌ 2-Oxohept-3-ene-1,7-dioate  (cytoplasm)
   Genes: GLAD_RS08205
   MetaNetX MNXR85184

7. 2-oxo-hept-3-ene-1,7-dioate hydratase (OHEDH), EC 4.2.1.-
   2-Oxohept-3-ene-1,7-dioate + Water → 2,4-Dihydroxyhept-2-enedioate  (cytoplasm)
   Genes: GLAD_RS08225
   MetaNetX MNXR83522

8. 2,4-dihydroxyhept-2-ene-1,7-dioic acid aldolase (DHEDAA), EC 4.1.2.52
   2,4-Dihydroxyhept-2-enedioate → Pyruvate + Succinic semialdehyde  (cytoplasm)
   Genes: GLAD_RS08230
   MetaNetX MNXR59271

9. 4-hydroxyphenylacetate,nadh[c]:oxygen oxidoreductase (3-hydroxylating) (4HP34DHPD), EC 1.14.13.3
   4-hydroxyphenylacetate + proton + Nicotinamide adenine dinucleotide - reduced + O2 → (3,4-dihydroxyphenyl)acetate + Water + Nicotinamide adenine dinucleotide  (cytoplasm)
   Genes: GLAD_RS08260
   MetaNetX MNXR72011

10. prephenate dehydrogenase (PPND), EC 1.3.1.12
   Nicotinamide adenine dinucleotide + Prephenate → 3-(4-hydroxyphenyl)pyruvate + Carbon dioxide + Nicotinamide adenine dinucleotide - reduced  (cytoplasm)
   Genes: GLAD_RS16625
   MetaNetX MNXR4402

11. Tyrosine Transaminase (TYRTA), EC 2.6.1.1, 2.6.1.5, 2.6.1.57, 2.6.1.9
   2-Oxoglutarate + L-tyrosine ⇌ 3-(4-hydroxyphenyl)pyruvate + L-glutamate  (cytoplasm)
   Genes: GLAD_RS00730 or GLAD_RS03830 or GLAD_RS01415 or GLAD_RS21890 or GLAD_RS22145 or GLAD_RS08400 or GLAD_RS09660 or (GLAD_RS18765 and unknown gene)
   KEGG R00734; MetaNetX MNXR105000

12. PrephenateNADP+ oxidoreductase(decarboxylating) (PPND2), EC 1.3.1.13
   Nicotinamide adenine dinucleotide phosphate + Prephenate → 3-(4-hydroxyphenyl)pyruvate + Carbon dioxide + Nicotinamide adenine dinucleotide phosphate - reduced  (cytoplasm)
   Genes: GLAD_RS16625
   MetaNetX MNXR4403

13. Tyramine:Oxygen Oxidoreductase (Deaminating) (Flavin-Containing) (Cytosol) (TYROXDAc), EC 1.4.3.21, 1.4.3.4, 1.4.9.2, 1.4.99.4
   Water + O2 + Tyramine → (4-hydroxyphenyl)acetaldehyde + Hydrogen peroxide + Ammonium  (cytoplasm)
   Genes: GLAD_RS21665
   KEGG R02382; MetaNetX MNXR104996